Protoheme biosynthesis in Conidiobolus coronatus NRRL 28638

Class: Porphyrin-containing compound metabolism. Proteins placed by automatic annotation (unreviewed entries).

Sub-pathway: protoheme from protoporphyrin-IX
Step 1 of 1: protoporphyrin ferrochelatase (EC 4.98.1.1). Genes: CONCODRAFT_59083 (A0A137P457)
  heme b + 2 H(+) = protoporphyrin IX + Fe(2+) [RHEA:22584]
